Pathway: DNA replication - Brevundimonas diminuta
KEGG pathway bdm03030
Organism: Brevundimonas diminuta (Prokaryotes > Bacteria > Alphaproteobacteria > Brevundimonas)
The steps and any description are KEGG's general ones. This genome's genes are matched to them by orthology.
Class: Genetic Information Processing > Replication and repair

[Genes]
- dnaQ (EQG53_03995): DNA polymerase III subunit epsilon [K02342; EC 2.7.7.7]
- EQG53_09620: exonuclease [K02342; EC 2.7.7.7]
- EQG53_10360: DNA polymerase III subunit alpha [K02337; EC 2.7.7.7]
- EQG53_01810: DNA polymerase III subunit gamma/tau [K02343; EC 2.7.7.7]
- EQG53_11765: DNA polymerase III subunit delta' [K02341; EC 2.7.7.7]
- EQG53_04075: DNA polymerase III subunit delta [K02340; EC 2.7.7.7]
- EQG53_14510: DNA polymerase III subunit chi [K02339; EC 2.7.7.7]
- EQG53_03120: DNA polymerase III subunit beta [K02338; EC 2.7.7.7]
- EQG53_14640: replicative DNA helicase [K02314; EC 5.6.2.3]
- EQG53_00290: DNA primase [K02316; EC 2.7.7.101]
- ssb (EQG53_15080): single-stranded DNA-binding protein [K03111]
- EQG53_00975: hypothetical protein [K03111]
- EQG53_00980: single-stranded DNA-binding protein [K03111]
- EQG53_12010: single-stranded DNA-binding protein [K03111]
- EQG53_12015: hypothetical protein [K03111]
- EQG53_11355: ribonuclease HI [K03469; EC 3.1.26.4]
- EQG53_07455: ribonuclease HII [K03470; EC 3.1.26.4]
- polA (EQG53_05165): DNA polymerase I [K02335; EC 2.7.7.7]
- ligA (EQG53_09625): NAD-dependent DNA ligase LigA [K01972; EC 6.5.1.2]
